Organism: Bifidobacterium cuniculi. Proteins placed by automatic annotation (unreviewed entries).

Member: D-alanine--D-alanine ligase (EC 6.3.2.4). Genes: ddl (BCUN_1795, A0A087AJM4)
  2 D-alanine + ATP = D-alanyl-D-alanine + ADP + phosphate + H(+) [RHEA:11224]
Member: UDP-N-acetylmuramate dehydrogenase (EC 1.3.1.98). Genes: murB (BCUN_1236, A0A087AYA4)
  UDP-N-acetyl-alpha-D-muramate + NADP(+) = UDP-N-acetyl-3-O-(1-carboxyvinyl)-alpha-D-glucosamine + NADPH + H(+) [RHEA:12248]
Member: glutamate racemase (EC 5.1.1.3). Genes: murI (BCUN_1020, A0A087B2K4)
  L-glutamate = D-glutamate [RHEA:12813]
Member: UDP-N-acetylmuramoyl-L-alanine--D-glutamate ligase (EC 6.3.2.9). Genes: murD (BCUN_0055, A0A087B3G2)
  UDP-N-acetyl-alpha-D-muramoyl-L-alanine + D-glutamate + ATP = UDP-N-acetyl-alpha-D-muramoyl-L-alanyl-D-glutamate + ADP + phosphate + H(+) [RHEA:16429]
Member: UDP-N-acetylglucosamine 1-carboxyvinyltransferase (EC 2.5.1.7). Genes: murA (BCUN_1259, A0A087AYC7)
  phosphoenolpyruvate + UDP-N-acetyl-alpha-D-glucosamine = UDP-N-acetyl-3-O-(1-carboxyvinyl)-alpha-D-glucosamine + phosphate [RHEA:18681]
Member: UDP-N-acetylmuramate--L-alanine ligase (EC 6.3.2.8). Genes: murC (BCUN_0058, A0A087B3G5)
  UDP-N-acetyl-alpha-D-muramate + L-alanine + ATP = UDP-N-acetyl-alpha-D-muramoyl-L-alanine + ADP + phosphate + H(+) [RHEA:23372]
Member: UDP-N-acetylmuramoyl-tripeptide--D-alanyl-D-alanine ligase (EC 6.3.2.10). Genes: murF (BCUN_0053, A0A087B3G0)
  D-alanyl-D-alanine + UDP-N-acetyl-alpha-D-muramoyl-L-alanyl-gamma-D-glutamyl-meso-2,6-diaminopimelate + ATP = UDP-N-acetyl-alpha-D-muramoyl-L-alanyl-gamma-D-glutamyl-meso-2,6-diaminopimeloyl-D-alanyl-D-alanine + ADP + phosphate + H(+) [RHEA:28374]
Member: phospho-N-acetylmuramoyl-pentapeptide-transferase (EC 2.7.8.13). Genes: mraY (BCUN_0054, A0A087B3G1)
  UDP-N-acetyl-alpha-D-muramoyl-L-alanyl-gamma-D-glutamyl-meso-2,6-diaminopimeloyl-D-alanyl-D-alanine + di-trans,octa-cis-undecaprenyl phosphate = di-trans,octa-cis-undecaprenyl diphospho-N-acetyl-alpha-D-muramoyl-L-alanyl-D-glutamyl-meso-2,6-diaminopimeloyl-D-alanyl-D-alanine + UMP [RHEA:28386]
Member: undecaprenyldiphospho-muramoylpentapeptide beta-N-acetylglucosaminyltransferase (EC 2.4.1.227). Genes: murG (BCUN_0057, A0A087B3G4)
  di-trans,octa-cis-undecaprenyl diphospho-N-acetyl-alpha-D-muramoyl-L-alanyl-D-glutamyl-meso-2,6-diaminopimeloyl-D-alanyl-D-alanine + UDP-N-acetyl-alpha-D-glucosamine = di-trans,octa-cis-undecaprenyl diphospho-[N-acetyl-alpha-D-glucosaminyl-(1->4)]-N-acetyl-alpha-D-muramoyl-L-alanyl-D-glutamyl-meso-2,6-diaminopimeloyl-D-alanyl-D-alanine + UDP + H(+) [RHEA:31227]
Member: lipid II isoglutaminyl synthase (glutamine-hydrolyzing) (EC 6.3.5.13); glutaminase (EC 3.5.1.2). Genes: gatD (BCUN_1057, A0A087B2P1)
  beta-D-GlcNAc-(1->4)-Mur2Ac(oyl-L-Ala-gamma-D-Glu-L-Lys-D-Ala-D-Ala)-di-trans,octa-cis-undecaprenyl diphosphate + L-glutamine + ATP + H2O = beta-D-GlcNAc-(1->4)-Mur2Ac(oyl-L-Ala-D-isoglutaminyl-L-Lys-D-Ala-D-Ala)-di-trans,octa-cis-undecaprenyl diphosphate + L-glutamate + ADP + phosphate + H(+) [RHEA:57928]
  L-glutamine + H2O = L-glutamate + NH4(+) [RHEA:15889]
Member: lipid II isoglutaminyl synthase (glutamine-hydrolyzing) (EC 6.3.5.13). Genes: murT (BCUN_1056, A0A087B2P0)
  beta-D-GlcNAc-(1->4)-Mur2Ac(oyl-L-Ala-gamma-D-Glu-L-Lys-D-Ala-D-Ala)-di-trans,octa-cis-undecaprenyl diphosphate + L-glutamine + ATP + H2O = beta-D-GlcNAc-(1->4)-Mur2Ac(oyl-L-Ala-D-isoglutaminyl-L-Lys-D-Ala-D-Ala)-di-trans,octa-cis-undecaprenyl diphosphate + L-glutamate + ADP + phosphate + H(+) [RHEA:57928]
  beta-D-GlcNAc-(1->4)-Mur2Ac(oyl-L-Ala-gamma-D-Glu-L-Lys-D-Ala-D-Ala)-di-trans,octa-cis-undecaprenyl diphosphate + ATP = beta-D-GlcNAc-(1->4)-Mur2Ac(oyl-L-Ala-gamma-D-O-P-Glu-L-Lys-D-Ala-D-Ala)-di-trans,octa-cis-undecaprenyl diphosphate + ADP [RHEA:59488]
  beta-D-GlcNAc-(1->4)-Mur2Ac(oyl-L-Ala-gamma-D-O-P-Glu-L-Lys-D-Ala-D-Ala)-di-trans,octa-cis-undecaprenyl diphosphate + NH4(+) = beta-D-GlcNAc-(1->4)-Mur2Ac(oyl-L-Ala-D-isoglutaminyl-L-Lys-D-Ala-D-Ala)-di-trans,octa-cis-undecaprenyl diphosphate + phosphate + H(+) [RHEA:57932]
Other members. Genes: BCUN_0079 (A0A087B3I6), BCUN_0361 (A0A087B4B6)

Pathway: peptidoglycan biosynthesis (cell wall biogenesis) in Bifidobacterium cuniculi.
